Pathway: Carbon fixation in photosynthetic organisms - Shewanella marisflavi
KEGG pathway smav00710
Organism: Shewanella marisflavi (Prokaryotes > Bacteria > other Gammaproteobacteria > Shewanella)
Genes are placed on KEGG's reference pathway by orthology. The organism may not use every step.
Class: Metabolism > Energy metabolism

CAM (Crassulacean acid metabolism), dark (module M00168, complete in this genome)
1. Phosphoenolpyruvate + CO2 => Oxaloacetate. Orthophosphate + Oxaloacetate <=> H2O + Phosphoenolpyruvate + CO2 (R00345, EC 4.1.1.31). Catalysed by phosphoenolpyruvate carboxylase: CFF01_01010.
2. Oxaloacetate => (S)-Malate. (S)-Malate + NAD+ <=> Oxaloacetate + NADH + H+ (R00342, EC 1.1.1.37). Catalysed by malate dehydrogenase: CFF01_15170.

Reductive pentose phosphate cycle (Calvin cycle) (module M00165, partly present)
1. CO2 + D-Ribulose 1,5-bisphosphate => 3-Phospho-D-glycerate. Reaction R00024. No gene is listed for this step.
2. 3-Phospho-D-glycerate => 3-Phospho-D-glyceroyl phosphate. ATP + 3-Phospho-D-glycerate <=> ADP + 3-Phospho-D-glyceroyl phosphate (R01512, EC 2.7.2.3). Catalysed by phosphoglycerate kinase: pgk (CFF01_03640).
3. 3-Phospho-D-glyceroyl phosphate => D-Glyceraldehyde 3-phosphate. D-Glyceraldehyde 3-phosphate + Orthophosphate + NAD+ <=> 3-Phospho-D-glyceroyl phosphate + NADH + H+ (R01061, EC 1.2.1.12). Catalysed by glyceraldehyde 3-phosphate dehydrogenase (phosphorylating): gap (CFF01_09325), gap (CFF01_09335).
4. D-Glyceraldehyde 3-phosphate <=> Glycerone phosphate (R01015, EC 5.3.1.1). Catalysed by triosephosphate isomerase (TIM): CFF01_05235.
5. D-Glyceraldehyde 3-phosphate + Glycerone phosphate => D-Fructose 1,6-bisphosphate. D-Fructose 1,6-bisphosphate <=> Glycerone phosphate + D-Glyceraldehyde 3-phosphate (R01068, EC 4.1.2.13). Catalysed by fructose-bisphosphate aldolase, class II: CFF01_03650.
6. D-Fructose 1,6-bisphosphate => D-Fructose 6-phosphate. D-Fructose 1,6-bisphosphate + H2O <=> D-Fructose 6-phosphate + Orthophosphate (R00762, EC 3.1.3.11). Catalysed by fructose-1,6-bisphosphatase I: CFF01_15625.
7. D-Fructose 6-phosphate + D-Glyceraldehyde 3-phosphate <=> D-Erythrose 4-phosphate + D-Xylulose 5-phosphate (R01067, EC 2.2.1.1). Catalysed by transketolase: tkt (CFF01_03630).
8. D-Erythrose 4-phosphate + Glycerone phosphate => Sedoheptulose 1,7-bisphosphate. Sedoheptulose 1,7-bisphosphate <=> Glycerone phosphate + D-Erythrose 4-phosphate (R01829, EC 4.1.2.13). Catalysed by fructose-bisphosphate aldolase, class II: CFF01_03650.
9. From the product of step 7: D-Erythrose 4-phosphate + D-Fructose 6-phosphate => Sedoheptulose 7-phosphate + D-Glyceraldehyde 3-phosphate. Sedoheptulose 7-phosphate + D-Glyceraldehyde 3-phosphate <=> D-Erythrose 4-phosphate + D-Fructose 6-phosphate (R08575, EC 2.2.1.2). Catalysed by transaldolase: tal (CFF01_13955).
10. From the product of step 8: Sedoheptulose 1,7-bisphosphate => Sedoheptulose 7-phosphate. Reaction R01845. No gene is listed for this step.
11. Sedoheptulose 7-phosphate + D-Glyceraldehyde 3-phosphate <=> D-Ribose 5-phosphate + D-Xylulose 5-phosphate (R01641, EC 2.2.1.1). Catalysed by transketolase: tkt.
12. D-Ribose 5-phosphate <=> D-Ribulose 5-phosphate (R01056, EC 5.3.1.6). Catalysed by ribose 5-phosphate isomerase A: CFF01_15375.
13. From the product of step 11: D-Xylulose 5-phosphate => D-Ribulose 5-phosphate. D-Ribulose 5-phosphate <=> D-Xylulose 5-phosphate (R01529, EC 5.1.3.1). Catalysed by ribulose-phosphate 3-epimerase: CFF01_01105.
14. D-Ribulose 5-phosphate => D-Ribulose 1,5-bisphosphate. ATP + D-Ribulose 5-phosphate <=> ADP + D-Ribulose 1,5-bisphosphate (R01523, EC 2.7.1.19). Catalysed by phosphoribulokinase: CFF01_02885.

Further reactions
* Oxaloacetate => Phosphoenolpyruvate. ATP + Oxaloacetate <=> ADP + Phosphoenolpyruvate + CO2 (R00341, EC 4.1.1.49). Catalysed by phosphoenolpyruvate carboxykinase (ATP): CFF01_17985.
* (S)-Malate <=> Pyruvate + CO2. (S)-Malate + NADP+ <=> Pyruvate + CO2 + NADPH + H+ (R00216, EC 1.1.1.40). Catalysed by malate dehydrogenase (oxaloacetate-decarboxylating)(NADP+): CFF01_01880.

Modules complete in this genome
* CAM (Crassulacean acid metabolism), dark (M00168)
